Zinc transporters

Organism: Plasmodium falciparum
Source: Reactome R-PFA-435354; GO: zinc ion transmembrane transport (GO:0071577)

Inferred computationally, by protein orthology, from the curated human pathway; names of forms and residue numbers follow that pathway's proteins.

References, PMID: 16675045, 18754861, 17374385

Part of: Metal ion SLC transporters
Sub-pathways:
- Zinc influx into cells by the SLC39 gene family
- Zinc efflux and compartmentalization by the SLC30 family

Genes (sub-pathways included) (2): PF3D7_0715900, ZIP1